# Oxidative phosphorylation - Methanocaldococcus infernus
KEGG pathway mif00190
Organism: Methanocaldococcus infernus (Prokaryotes > Archaea > Methanobacteriota > Methanocaldococcus)
The steps and any description are KEGG's general ones. This genome's genes are matched to them by orthology.
Class: Metabolism > Energy metabolism

Genes
Metin_0450: ATP synthase, A subunit [K02117; EC 7.1.2.2, 7.2.2.1]
Metin_0451: ATP synthase, B subunit [K02118]
Metin_0448: ATP synthase A1, C subunit [K02119]
Metin_0372: V-type ATPase, D subunit [K02120]
Metin_0447: H+transporting two-sector ATPase E subunit [K02121]
Metin_0449: Vacuolar H+transporting two-sector ATPase F subunit [K02122]
Metin_0444: ATP synthase H subunit [K02107]
Metin_0445: V-type ATPase 116 kDa subunit [K02123]
Metin_0446: H(+)-transporting two-sector ATPase [K02124]
Metin_0660: DHHA2 domain protein [K15986; EC 3.6.1.1]

Modules complete in this genome
V/A-type ATPase, prokaryotes (M00159)
